Pathway: Lysine degradation - Microbacterium rhizosphaerae
KEGG pathway mrg00310
Organism: Microbacterium rhizosphaerae (Prokaryotes > Bacteria > Actinomycetota > Microbacterium)
Projected from a reference pathway through KEGG orthologs, so not all of it need apply to this organism.
Class: Metabolism > Amino acid metabolism

[Reactions]
* 5-Aminopentanoate <=> 5-Oxopentanoate. 5-Aminopentanoate + 2-Oxoglutarate <=> 5-Oxopentanoate + L-Glutamate (R02274, EC 2.6.1.48). Catalysed by 4-aminobutyrate aminotransferase / (S)-3-amino-2-methylpropionate transaminase / 5-aminovalerate transaminase: gabT (SM116_14890).
* 5-Oxopentanoate <=> Glutarate. 5-Oxopentanoate + NAD+ + H2O <=> Glutarate + NADH + H+ (R02401, EC 1.2.1.20). Catalysed by succinate-semialdehyde dehydrogenase / glutarate-semialdehyde dehydrogenase: SM116_06825, SM116_14875, SM116_14880, SM116_17625.
* Glutaryl-CoA => Crotonoyl-CoA. Glutaryl-CoA + Electron-transferring flavoprotein <=> Crotonoyl-CoA + Reduced electron-transferring flavoprotein + CO2 (R02488, EC 1.3.8.6). Catalysed by glutaryl-CoA dehydrogenase: SM116_04900, SM116_06860.
* Crotonoyl-CoA => (S)-3-Hydroxybutanoyl-CoA. (S)-3-Hydroxybutanoyl-CoA <=> Crotonoyl-CoA + H2O (R03026, EC 4.2.1.17). Catalysed by enoyl-CoA hydratase: SM116_03415.
* Acetoacetyl-CoA => Acetyl-CoA. 2 Acetyl-CoA <=> CoA + Acetoacetyl-CoA (R00238, EC 2.3.1.9). Catalysed by acetyl-CoA C-acetyltransferase: SM116_10990, SM116_11240.
* Enzyme N6-(dihydrolipoyl)lysine => Enzyme N6-(lipoyl)lysine. Enzyme N6-(dihydrolipoyl)lysine + NAD+ <=> Enzyme N6-(lipoyl)lysine + NADH + H+ (R07618, EC 1.8.1.4). Catalysed by dihydrolipoyl dehydrogenase: lpdA (SM116_07710), lpdA (SM116_09225).
* 4-Trimethylammoniobutanal => 4-Trimethylammoniobutanoate. 4-Trimethylammoniobutanal + NAD+ + H2O <=> 4-Trimethylammoniobutanoate + NADH + H+ (R03283, EC 1.2.1.3). Catalysed by aldehyde dehydrogenase (NAD+): SM116_02100, SM116_13545.
